LOC107421590 targets
Ziziphus jujuba, PlantRegMap

Product: transcription repressor MYB6
Method: promoter motif matches that lie in conserved elements or pass the FunTFBS conservation filter

Targets with a functional binding site (FunTFBS) (11):
LOC107432080, LOC107410557, LOC107407754, LOC107403735, LOC107435465, LOC107411713, LOC107417649, LOC107417567, LOC107414632, LOC107428752, LOC107422872

Targets with a motif in a conserved element (60):
LOC107403473 LOC107404213 LOC107404311 LOC107404648 LOC107405752 LOC107405890 LOC107405959 LOC107406256 LOC107406305 LOC107407124 LOC107409091 LOC107410283 LOC107410289 LOC107410524 LOC107411059 LOC107412780 LOC107413708 LOC107414004 LOC107414399 LOC107414488 LOC107415540 LOC107415685 LOC107415776 LOC107415929 LOC107415980
LOC107416853 LOC107417359 LOC107417643 LOC107418253 LOC107420131 LOC107420902 LOC107420964 LOC107421590 LOC107421647 LOC107422089 LOC107422860 LOC107422861 LOC107422864 LOC107423611 LOC107423780 LOC107424379 LOC107424539 LOC107425967 LOC107426340 LOC107427173 LOC107428337 LOC107428741 LOC107430049 LOC107430724 LOC107430803
LOC107430933 LOC107430964 LOC107431031 LOC107432958 LOC107433056 LOC107433684 LOC107433732 LOC107434828 TRNAT-GGU TRNAV-AAC
